7-cyano-7-deazaguanine biosynthesis in Planktosalinus lacus

Class: Purine metabolism. Proteins placed by automatic annotation (unreviewed entries).

Member: 6-carboxytetrahydropterin synthase (EC 4.1.2.50). Genes: ygcM (GCM10011312_25190, A0A8J2VB57), GCM10011312_01230 (A0A8J2Y688)
  7,8-dihydroneopterin 3'-triphosphate + H2O = 6-carboxy-5,6,7,8-tetrahydropterin + triphosphate + acetaldehyde + 2 H(+) [RHEA:27966]
Member: 7-carboxy-7-deazaguanine synthase (EC 4.3.99.3). Genes: queE (GCM10011312_25750, A0A8J2VCZ6)
  6-carboxy-5,6,7,8-tetrahydropterin + H(+) = 7-carboxy-7-carbaguanine + NH4(+) [RHEA:27974]
